# Starch and sucrose metabolism - Thauera sinica
KEGG pathway thk00500
Organism: Thauera sinica (Prokaryotes > Bacteria > Betaproteobacteria > Thauera)
Projected from a reference pathway through KEGG orthologs, so not all of it need apply to this organism.
Class: Metabolism > Carbohydrate metabolism

Glycogen biosynthesis, glucose-1P => glycogen/starch (module M00854, complete in this genome):
1) D-Glucose 1-phosphate => UDP-glucose. UTP + D-Glucose 1-phosphate <=> Diphosphate + UDP-glucose (R00289, EC 2.7.7.9). Catalysed by UTP--glucose-1-phosphate uridylyltransferase: galU (CCZ27_08495); UTP---glucose-1-phosphate uridylyltransferase: CCZ27_11705.
2) UDP-glucose => Amylose. UDP-glucose + Amylose <=> UDP + Amylose (R00292, EC 2.4.1.11). Catalysed by glycogen synthase: CCZ27_14180.
3) From the substrate of step 1: D-Glucose 1-phosphate => ADP-glucose. ATP + D-Glucose 1-phosphate <=> Diphosphate + ADP-glucose (R00948, EC 2.7.7.27). Catalysed by glucose-1-phosphate adenylyltransferase: glgC (CCZ27_07360).
4) ADP-glucose => Amylose. ADP-glucose + Amylose <=> ADP + Amylose (R02421, EC 2.4.1.21). Catalysed by starch synthase: CCZ27_07355.
5) Amylose <=> Starch (R02110, EC 2.4.1.18). Catalysed by 1,4-alpha-glucan branching enzyme: CCZ27_07375.

Glycogen degradation, glycogen => glucose-6P (module M00855, partly present):
1) Starch => D-Glucose 1-phosphate. Starch + Orthophosphate <=> Amylose + D-Glucose 1-phosphate (R02111, EC 2.4.1.1). Catalysed by glycogen phosphorylase: CCZ27_07350; glycogen debranching enzyme: glgX (CCZ27_07370).
2) D-Glucose 1-phosphate <=> D-Glucose 6-phosphate (R08639, EC 5.4.2.2). Catalysed by phosphoglucomutase: CCZ27_07365; phosphomannomutase / phosphoglucomutase: CCZ27_13585.

Further reactions:
  D-Glucose => D-Glucose 6-phosphate. ATP + D-Glucose <=> ADP + D-Glucose 6-phosphate (R00299, EC 2.7.1.2). Catalysed by glucokinase: CCZ27_09225.
  D-Glucose 6-phosphate <=> D-Fructose 6-phosphate (R00771, EC 5.3.1.9). Catalysed by glucose-6-phosphate isomerase: CCZ27_09305.
  Maltose => D-Glucose. Maltose + H2O <=> 2 D-Glucose (R00028, EC 3.2.1.20). Catalysed by alpha-glucosidase: CCZ27_10145.
  Sucrose => D-Glucose + D-Fructose. Sucrose + H2O <=> D-Fructose + D-Glucose (R00801, EC 3.2.1.20). Catalysed by alpha-glucosidase: CCZ27_10145.
  1,3-beta-D-Glucan => D-Glucose. 1,3-beta-D-Glucan + H2O <=> D-Glucose + 1,3-beta-D-Glucan (R00308, EC 3.2.1.58). Catalysed by glucan 1,3-beta-glucosidase: CCZ27_10140.

Modules complete in this genome:
  Glycogen biosynthesis, glucose-1P => glycogen/starch (M00854)
